Riboflavin biosynthesis in Enterococcus thailandicus

Class: Cofactor biosynthesis. Proteins placed by automatic annotation (unreviewed entries).

Sub-pathway: 2-hydroxy-3-oxobutyl phosphate from D-ribulose 5-phosphate
Step 1 of 1: 3,4-dihydroxy-2-butanone-4-phosphate synthase (EC 4.1.99.12); GTP cyclohydrolase II (EC 3.5.4.25). Genes: ribA (A6E74_05980, A0A179EQT9)
  D-ribulose 5-phosphate = (2S)-2-hydroxy-3-oxobutyl phosphate + formate + H(+) [RHEA:18457]
  GTP + 4 H2O = 2,5-diamino-6-hydroxy-4-(5-phosphoribosylamino)-pyrimidine + formate + 2 phosphate + 3 H(+) [RHEA:23704]

Sub-pathway: 5-amino-6-(D-ribitylamino)uracil from GTP
Step 2 of 4: diaminohydroxyphosphoribosylaminopyrimidine deaminase (EC 3.5.4.26); 5-amino-6-(5-phosphoribosylamino)uracil reductase (EC 1.1.1.193). Genes: A6E74_05990 (A0A179ERV4)
  2,5-diamino-6-hydroxy-4-(5-phosphoribosylamino)-pyrimidine + H2O + H(+) = 5-amino-6-(5-phospho-D-ribosylamino)uracil + NH4(+) [RHEA:21868]
  5-amino-6-(5-phospho-D-ribitylamino)uracil + NADP(+) = 5-amino-6-(5-phospho-D-ribosylamino)uracil + NADPH + H(+) [RHEA:17845]

Sub-pathway: riboflavin from 2-hydroxy-3-oxobutyl phosphate and 5-amino-6-(D-ribitylamino)uracil
Step 1 of 2: 6,7-dimethyl-8-ribityllumazine synthase (EC 2.5.1.78). Genes: ribH (A6E74_05975, A0A179EQT8)
  (2S)-2-hydroxy-3-oxobutyl phosphate + 5-amino-6-(D-ribitylamino)uracil = 6,7-dimethyl-8-(1-D-ribityl)lumazine + phosphate + 2 H2O + H(+) [RHEA:26152]
